# DNA damage response > photoreactivation > class II photolyase (PHR1)

Organism: Beta vulgaris
Source: MapMan bin assignment (PLAZA 5.0)

Genes assigned to this bin (1):
- EL10Ac5g12625

Identifier: 14.9.2
Parent bin: DNA damage response > photoreactivation
